# Bacterial secretion system - Capnocytophaga cynodegmi
KEGG pathway ccyn03070
Organism: Capnocytophaga cynodegmi (Prokaryotes > Bacteria > Bacteroidota > Capnocytophaga)
Projected from a reference pathway through KEGG orthologs, so not all of it need apply to this organism.
Only part of this genome's gene assignments is listed here.
Class: Environmental Information Processing > Membrane transport

[Genes]
secA (CGC48_01615): preprotein translocase subunit SecA [K03070; EC 7.4.2.8]
secE (CGC48_08940): preprotein translocase subunit SecE [K03073]
tatC (CGC48_10535): sec-independent protein translocase protein TatC [K03118]
yajC (CGC48_11040): preprotein translocase subunit YajC [K03210]
CGC48_10815: protein translocase subunit SecDF [K12257]
CGC48_04140: transporter [K12340]
